Organism: Paenibacillus curdlanolyticus YK9. Proteins placed by automatic annotation (unreviewed entries).

Member: tRNA (guanine(46)-N(7))-methyltransferase (EC 2.1.1.33). Genes: trmB (PaecuDRAFT_1289, E0I6L7)
  guanosine(46) in tRNA + S-adenosyl-L-methionine = N(7)-methylguanosine(46) in tRNA + S-adenosyl-L-homocysteine [RHEA:42708]

Pathway: N(7)-methylguanine-tRNA biosynthesis (trna modification) in Paenibacillus curdlanolyticus YK9.
